Siroheme biosynthesis in Tepidibacillus fermentans

Class: Porphyrin-containing compound metabolism. Proteins placed by automatic annotation (unreviewed entries).

Sub-pathway: sirohydrochlorin from precorrin-2
Step 1 of 1: precorrin-2 dehydrogenase (EC 1.3.1.76). Genes: EDD72_10416 (A0A4R3KIN7)
  precorrin-2 + NAD(+) = sirohydrochlorin + NADH + 2 H(+) [RHEA:15613]
